Organism: Brumicola pallidula DSM 14239 = ACAM 615. Proteins placed by automatic annotation (unreviewed entries).

Sub-pathway: D-alanine from L-alanine
Step 1 of 1: alanine racemase (EC 5.1.1.1). Genes: alr (GPAL_2223, K6Y8K2)
  L-alanine = D-alanine [RHEA:20249]

Pathway: D-alanine biosynthesis (amino-acid biosynthesis) in Brumicola pallidula DSM 14239 = ACAM 615.
